Organism: Rattus norvegicus (translated from human by orthology)
Evidence: text mining, prediction, high-throughput screens or automatic expansion of pathway diagrams; not curated as such by hand

Text-mined or predicted regulation:
1. Mapk3 (Mitogen-activated protein kinase 3) acts on [this gene product] [REACH; PMID 23712012]
2. Transcription factors without a cited paper, each regulates transcription of [this gene product]: A0A0A0MY02, A6IQQ6, A6JIQ4, A6KC47, Hbp1, Maf, Nfatc1, Zkscan1 [ReMap, DoRothEA confidence D]; A0A8I5ZMQ8, Egr1, Esr1, Ets1, Foxa1, Foxp1, Gata3, Hnf4a, Prdm14, Spi1 [PAZAR, DoRothEA confidence D]; A6K2T4 [ENCODE-proximal]; Satb1 [ARACNe-GTEx, ReMap, DoRothEA confidence C]; Tfap2c [HOCOMOCO, PAZAR, DoRothEA confidence C]

Target: Numa1
Identifier: F1LW91